# Thyroid hormone synthesis - Globicephala melas (long-finned pilot whale)
KEGG pathway gmf04918
Organism: Globicephala melas (long-finned pilot whale) (Eukaryotes > Animals > Mammals > Artiodactyla)
Genes are placed on KEGG's reference pathway by orthology. The organism may not use every step.
Class: Organismal Systems > Endocrine system

[Interactions and regulation (reference wiring, genes placed by orthology)]
TSHB/CGA activates TSHR.
TSHR activates GNAS/138842343 [GNAS] and GNAQ.
GNAQ activates PLCB3 group (PLCB3, PLCB2, PLCB4, PLCB1).
PLCB3 group activates Diacylglycerol and D-myo-Inositol 1,4,5-trisphosphate.
D-myo-Inositol 1,4,5-trisphosphate activates ITPR1/ITPR2.
Diacylglycerol activates PRKCA/PRKCB/PRKCG.
PRKCA/PRKCB/PRKCG activates PAX8 and CREB1 group (CREB1, ATF2, ATF4, CREB3L4, CREB3L2, CREB3L1, CREB3L3, CREB3, CREB5, ATF6B).
CREB1 group induces expression of TG.
PAX8 induces expression of TG.
GNAS/138842343 [GNAS] activates ADCY1 group (ADCY1, ADCY2, ADCY3, ADCY4, ADCY5, ADCY6, ADCY7, ADCY8, ADCY9).
ADCY1 group activates 3',5'-Cyclic AMP.
3',5'-Cyclic AMP activates PRKACB/PRKACA.
PRKACB/PRKACA activates PAX8 and CREB1 group.
ASGR1 binds TG.
DUOXA2 activates DUOX2.
3-Iodo-L-tyrosine binds TG.
3,5-Diiodo-L-tyrosine binds TG.
Triiodothyronine binds TG.
Thyroxine binds TG.
LRP2 binds TG.

[Genes]
GSR (115840105): glutathione reductase (NADPH) [K00383; EC 1.8.1.7]
TPO (115846069): thyroid peroxidase [K00431; EC 1.11.1.8]
GPX3 (115840779): glutathione peroxidase [K00432; EC 1.11.1.9]
GPX8 (115845376): glutathione peroxidase [K00432; EC 1.11.1.9]
GPX2 (115852402): glutathione peroxidase [K00432; EC 1.11.1.9]
GPX1 (115858856): glutathione peroxidase [K00432; EC 1.11.1.9]
GPX7 (115860417): glutathione peroxidase [K00432; EC 1.11.1.9]
115844665: sodium/potassium-transporting ATPase subunit alpha [K01539; EC 7.2.2.13]
ATP1A1 (115859798): sodium/potassium-transporting ATPase subunit alpha [K01539; EC 7.2.2.13]
115862686: sodium/potassium-transporting ATPase subunit alpha [K01539; EC 7.2.2.13]
ATP1A3 (132594066): sodium/potassium-transporting ATPase subunit alpha [K01539; EC 7.2.2.13]
ATP1B4 (115846301): sodium/potassium-transporting ATPase subunit beta [K01540]
ATP1B2 (115855877): sodium/potassium-transporting ATPase subunit beta [K01540]
ATP1B3 (115862018): sodium/potassium-transporting ATPase subunit beta [K01540]
ATP1B1 (115863076): sodium/potassium-transporting ATPase subunit beta [K01540]
PRKCA (115842743): (RefSeq) protein kinase C alpha type [K02677; EC 2.7.11.13]
TSHR (115848202): thyrotropin receptor [K04249]
PRKACB (115858306): protein kinase A [K04345; EC 2.7.11.11]
PRKACA (115865255): protein kinase A [K04345; EC 2.7.11.11]
ATF4 (115852776): cyclic AMP-dependent transcription factor ATF-4 [K04374]
ATF2 (115849812): cyclic AMP-dependent transcription factor ATF-2 [K04450]
GNAS (115844532): guanine nucleotide-binding protein G(s) subunit alpha [K04632]
138842343: guanine nucleotide-binding protein G(s) subunit alpha [K04632]
GNAQ (115863786): guanine nucleotide-binding protein G(q) subunit alpha [K04634]
ITPR1 (115859112): inositol 1,4,5-triphosphate receptor type 1 [K04958]
ITPR2 (115839157): inositol 1,4,5-triphosphate receptor type 2 [K04959]
TSHB (115859788): thyrotropin subunit beta [K05251]
PLCB3 (115840589): (RefSeq) 1-phosphatidylinositol 4,5-bisphosphate phosphodiesterase beta-3 [K05858; EC 3.1.4.11]
PLCB2 (115845249): (RefSeq) 1-phosphatidylinositol 4,5-bisphosphate phosphodiesterase beta-2 isoform X1 [K05858; EC 3.1.4.11]
PLCB4 (115861605): (RefSeq) 1-phosphatidylinositol 4,5-bisphosphate phosphodiesterase beta-4 isoform X1 [K05858; EC 3.1.4.11]
PLCB1 (115861608): (RefSeq) 1-phosphatidylinositol 4,5-bisphosphate phosphodiesterase beta-1 isoform X1 [K05858; EC 3.1.4.11]
CREB1 (115851483): cyclic AMP-responsive element-binding protein 1 [K05870]
LRP2 (115851100): (RefSeq) low-density lipoprotein receptor-related protein 2 [K06233]
ADCY1 (115860958): adenylate cyclase 1 [K08041; EC 4.6.1.1]
ADCY2 (115853197): adenylate cyclase 2 [K08042; EC 4.6.1.1]
ADCY3 (115854254): adenylate cyclase 3 [K08043; EC 4.6.1.1]
ADCY4 (115852165): adenylate cyclase 4 [K08044; EC 4.6.1.1]
ADCY5 (115854405): adenylate cyclase 5 [K08045; EC 4.6.1.1]
ADCY6 (115841380): adenylate cyclase 6 [K08046; EC 4.6.1.1]
ADCY7 (115840303): adenylate cyclase 7 [K08047; EC 4.6.1.1]
ADCY8 (115863242): adenylate cyclase 8 [K08048; EC 4.6.1.1]
ADCY9 (115848149): adenylate cyclase 9 [K08049; EC 4.6.1.1]
CANX (115846219): (RefSeq) calnexin [K08054]
CGA (115854713): glycoprotein hormones alpha chain [K08522]
CREB5 (115853780): cyclic AMP-responsive element-binding protein 5 [K09047]
CREB3L4 (115844587): cyclic AMP-responsive element-binding protein 3 [K09048]
CREB3L2 (115851727): cyclic AMP-responsive element-binding protein 3 [K09048]
CREB3L1 (115857496): cyclic AMP-responsive element-binding protein 3 [K09048]
CREB3L3 (115865034): cyclic AMP-responsive element-binding protein 3 [K09048]
CREB3 (115867833): cyclic AMP-responsive element-binding protein 3 [K09048]
ATF6B (115849419): cyclic AMP-dependent transcription factor ATF-6 beta [K09049]
PAX8 (115842540): paired box protein 8 [K09293]
NKX2-1 (115852004): homeobox protein Nkx-2.1 [K09342]
FOXE1 (115838665): forkhead box protein E [K09398]
FOXE3 (115860513): forkhead box protein E [K09398]
HSP90B1 (115852914): (RefSeq) endoplasmin [K09487]
HSPA5 (115854476): (RefSeq) endoplasmic reticulum chaperone BiP [K09490; EC 5.6.1.10]
PDIA4 (115851819): (RefSeq) protein disulfide-isomerase A4 [K09582; EC 5.3.4.1]
ASGR1 (115856142): asialoglycoprotein receptor 1 [K10063]
TG (115863251): thyroglobulin [K10809]
DUOX2 (115845079): (RefSeq) dual oxidase 2 [K13411; EC 1.6.3.1, 1.11.1.-]
SLC26A4 (115840910): solute carrier family 26 (sodium-independent chloride/iodide transporter), member 4 [K14702]
IYD (115851170): iodotyrosine deiodinase [K17231; EC 1.21.1.1]
DUOXA2 (115845081): (RefSeq) dual oxidase maturation factor 2 [K17232]
PRKCB (115861107): classical protein kinase C beta type [K19662; EC 2.7.11.13]
PRKCG (115847731): classical protein kinase C gamma type [K19663; EC 2.7.11.13]
TTR (115863619): transthyretin [K20731]
SERPINA7 (115848446): thyroxine-binding globulin [K20734]
